AGORA2 Bifidobacterium thermacidophilum subsp thermacidophilum DSM 15837: Alanine and aspartate metabolism
Organism: Bifidobacterium thermacidophilum subsp thermacidophilum DSM 15837
8 reactions and 11 genes.

1. Alanine Racemase (ALAR), EC 5.1.1.1
   L-alanine ⇌ D-alanine  (cytosol)
   Genes: g.239981.CDS.844

2. D-alanine--D-alanine ligase (EC 6.3.2.4) (ALAALA)
   2 D-alanine + ATP → ADP + D-Alanyl-D-alanine + H+ + phosphate  (cytosol)

3. Argininosuccinate Lyase (ARGSL), EC 4.3.2.1
   N(omega)-(L-Arginino)succinate ⇌ L-arginine + Fumarate  (cytosol)
   Genes: g.239981.CDS.616

4. Argininosuccinate Synthase (ARGSS), EC 6.3.4.5
   L-aspartate + ATP + L-citrulline → AMP + N(omega)-(L-Arginino)succinate + H+ + Diphosphate  (cytosol)
   Genes: g.239981.CDS.533

5. Asparagine Synthase (Glutamine-Hydrolysing) (ASNS1), EC 6.3.5.4
   L-aspartate + ATP + L-glutamine + H2O → AMP + L-asparagine + L-glutamate + H+ + Diphosphate  (cytosol)

6. L-Asparagine Amidohydrolase / Cyanoamino Acid Metabolism / Nitrogen Metabolism Ec:3.5.1.1 Ec:3.5.1.38 (r0127)
   L-asparagine + H2O → L-aspartate + Ammonium  (cytosol)
   Genes: g.239981.CDS.855

7. L-aspartase (ASPT), EC 4.3.1.1
   L-aspartate → Fumarate + Ammonium  (cytosol)
   Genes: g.239981.CDS.1563

8. Aspartate Transaminase (ASPTA), EC 2.6.1.1
   2-Oxoglutarate + L-aspartate ⇌ L-glutamate + Oxaloacetate  (cytosol)
   Genes: g.239981.CDS.1138 or g.239981.CDS.854 or g.239981.CDS.1394 or g.239981.CDS.1038 or g.239981.CDS.725 or g.239981.CDS.1366